One subsystem of EMBL GEMs Acinetobacter kookii ANC 4667, a genome-scale metabolic model of Acinetobacter kookii ANC 4667: 5 reactions and 7 genes.
The model file names no subsystems; reactions are grouped by the subsystem or pathway that their identifiers have in BiGG, VMH, KEGG or MetaCyc, so a group may be only a fragment of its pathway.

reaction | equation | compartment | EC | gene rule | PMID
Methylglyoxal synthase | Dihydroxyacetone phosphate => Methylglyoxal + Phosphate | cytosol | 4.2.3.3 | WP_092819958.1 (can also be spontaneous) | -
Aldose reductase (methylglyoxal) | H+ + Methylglyoxal + NADPH => Acetol + NADP+ | cytosol | 1.1.1.- | WP_092818483.1 | -
L-Lactaldehyde:NADP+ 1-oxidoreductase | H+ + Methylglyoxal + NADPH => L-Lactaldehyde + NADP+ | cytosol | 1.2.1.49 | WP_092818880.1 | -
Lactoylglutathione lyase | Reduced glutathione + Methylglyoxal => (R)-S-Lactoylglutathione | cytosol | 4.4.1.5 | WP_092818542.1 | -
Hydroxyacylglutathione hydrolase | H2O + (R)-S-Lactoylglutathione => Reduced glutathione + H+ + D-Lactate | cytosol | 3.1.2.6 | WP_092818426.1 or WP_092819127.1 or WP_092819565.1 | -

Genes: WP_092818483.1, WP_092818426.1, WP_092819127.1, WP_092819565.1, WP_092818880.1, WP_092818542.1, WP_092819958.1

Subsystem: Methylglyoxal Metabolism